Organism: Rattus norvegicus (translated from human by orthology)
Modification: phosphorylation
Evidence: text mining, prediction, high-throughput screens or automatic expansion of pathway diagrams; not curated as such by hand; the effect may be indirect

Proteins and sites reported downstream:
1. Atm: Ser1988 [REACH; PMID 12956959, 21147465]
2. Ntrk1: Tyr493 [REACH; PMID 21184737]; Tyr499 [REACH; PMID 21184737]
3. Trim28: Ser824 [REACH; PMID 21858151]

Upstream protein: A6KLN9